Organism: Paenibacillus oralis. Proteins placed by automatic annotation (unreviewed entries).

Sub-pathway: GMP from XMP (L-Gln route)
Step 1 of 1: GMP synthase (glutamine-hydrolyzing) (EC 6.3.5.2). Genes: guaA (EHV15_13565, A0A3P3U0I5)
  XMP + L-glutamine + ATP + H2O = GMP + L-glutamate + AMP + diphosphate + 2 H(+) [RHEA:11680]

Pathway: GMP biosynthesis (purine metabolism) in Paenibacillus oralis.
